Organism: Lotus japonicus
Source: MapMan bin assignment (MapMan store resource 543)

Receptor activities (21):
lotjagi1g1v0074000, lotjagi1g1v0171900, lotjagi1g1v0280600, lotjagi1g1v0368800, lotjagi1g1v0445700, lotjagi2g1v0064600, lotjagi2g1v0196900, lotjagi2g1v0332400, lotjagi3g1v0183200, lotjagi3g1v0198000, lotjagi3g1v0393800, lotjagi3g1v0539300, lotjagi4g1v0082000, lotjagi4g1v0328500, lotjagi5g1v0040900, lotjagi5g1v0048000, lotjagi5g1v0166600, lotjagi6g1v0058900, lotjagi6g1v0079900, lotjagi6g1v0228400, lotjagi6g1v0322500

Signal transducer (1):
lotjagi5g1v0049500

Signal transducer (1):
lotjagi5g1v0334200

Signal transducer (1):
lotjagi3g1v0108600

Signal transducer (2):
lotjagi6g1v0062800, lotjagi3g1v0285300

Modulator (1):
lotjagi1g1v0673100

Modulator (1):
lotjagi4g1v0003400

MapMan bin: Phytohormone action > abscisic acid > perception and signalling
Identifier: 11.1.2
Parent bin: Phytohormone action > abscisic acid
Child terms with annotated genes: Phytohormone action > abscisic acid > perception and signalling > receptor activities (21); Phytohormone action > abscisic acid > perception and signalling > signal transducer (AIP2) (1); Phytohormone action > abscisic acid > perception and signalling > signal transducer (RHA2) (1); Phytohormone action > abscisic acid > perception and signalling > signal transducer (KEG) (1); Phytohormone action > abscisic acid > perception and signalling > signal transducer (SDIR1) (2); Phytohormone action > abscisic acid > perception and signalling > perception modulator (ABAR) (1); Phytohormone action > abscisic acid > perception and signalling > perception modulator (SOAR) (1)
